EMBL GEMs Amycolatopsis sacchari DSM 44468: Oxidative Phosphorylation
Organism: Amycolatopsis sacchari DSM 44468
18 reactions and 33 genes.
The model file names no subsystems; reactions are grouped by the subsystem or pathway that their identifiers have in BiGG, VMH, KEGG or MetaCyc, so a group may be only a fragment of its pathway.

reaction | equation | compartment | EC | gene rule | PMID
CA2abc: Calcium transport via ABC system | ATP [cytosol] + H2O [cytosol] + Calcium [extracellular space] -> ADP [cytosol] + Calcium [cytosol] + H+ [cytosol] + Phosphate [cytosol] | several | 3.6.3.8 | - | -
CYTBO3_4pp: Cytochrome oxidase bo3 (ubiquinol-8: 4 protons) (periplasm) | 4 H+ [cytosol] + 0.5 O2 [cytosol] + Ubiquinol-8 [cytosol] -> H2O [cytosol] + Ubiquinone-8 [cytosol] + 4 H+ [periplasm] | several | - | - | -
GLCDpp: Glucose dehydrogenase (ubiquinone-8 as acceptor) (periplasm) | Ubiquinone-8 [cytosol] + D-Glucose [periplasm] + H2O [periplasm] -> Ubiquinol-8 [cytosol] + D-Gluconate [periplasm] + H+ [periplasm] | several | - | WP_091511111.1 | -
L_LACD2: L-Lactate dehydrogenase (ubiquinone) | L-Lactate + Ubiquinone-8 -> Pyruvate + Ubiquinol-8 | cytosol | 1.1.2.3 | WP_091504424.1 or WP_091504827.1 or (WP_091509797.1 and WP_091509800.1 and WP_091509802.1) | -
POX: Pyruvate oxidase | H2O + Pyruvate + Ubiquinone-8 -> Acetate + CO2 + Ubiquinol-8 | cytosol | - | WP_091512158.1 | -
L_LACD3: L-Lactate dehydrogenase (menaquinone) | L-Lactate + Menaquinone 8 -> Menaquinol 8 + Pyruvate | cytosol | 1.1.2.3 | WP_091504424.1 or WP_091504827.1 or (WP_091509797.1 and WP_091509800.1 and WP_091509802.1) | -
NADH10: NADH dehydrogenase (menaquinone-8 & 0 protons) | H+ + Menaquinone 8 + Nicotinamide adenine dinucleotide - reduced -> Menaquinol 8 + Nicotinamide adenine dinucleotide | cytosol | - | WP_091504151.1 or WP_091515798.1 or WP_091516513.1 | -
NADH5: NADH dehydrogenase (ubiquinone-8 ) | H+ + Nicotinamide adenine dinucleotide - reduced + Ubiquinone-8 -> Nicotinamide adenine dinucleotide + Ubiquinol-8 | cytosol | - | WP_091504151.1 or WP_091515798.1 | -
NADH9: NADH dehydrogenase (demethylmenaquinone-8 & 0 protons) | 2-Demethylmenaquinone 8 + H+ + Nicotinamide adenine dinucleotide - reduced -> 2-Demethylmenaquinol 8 + Nicotinamide adenine dinucleotide | cytosol | - | WP_091504151.1 or WP_091515798.1 | -
NADPHQR2: NADPH Quinone Reductase (Ubiquinone-8) | H+ + Nicotinamide adenine dinucleotide phosphate - reduced + Ubiquinone-8 -> Nicotinamide adenine dinucleotide phosphate + Ubiquinol-8 | cytosol | - | WP_091507449.1 or WP_091508236.1 | -
NADPHQR3: NADPH Quinone Reductase (Menaquinone-8) | H+ + Menaquinone 8 + Nicotinamide adenine dinucleotide phosphate - reduced -> Menaquinol 8 + Nicotinamide adenine dinucleotide phosphate | cytosol | - | WP_091508236.1 or WP_091516513.1 | -
NADPHQR4: NADPH Quinone Reductase (2-Demethylmenaquinone-8) | 2-Demethylmenaquinone 8 + H+ + Nicotinamide adenine dinucleotide phosphate - reduced -> 2-Demethylmenaquinol 8 + Nicotinamide adenine dinucleotide phosphate | cytosol | - | WP_091508236.1 | -
NADTRHD: NAD transhydrogenase | Nicotinamide adenine dinucleotide + Nicotinamide adenine dinucleotide phosphate - reduced -> Nicotinamide adenine dinucleotide - reduced + Nicotinamide adenine dinucleotide phosphate | cytosol | 1.6.1.3 | WP_091514325.1 or (WP_091504439.1 and WP_091504440.1 and WP_091504441.1) | -
NTRIR2x: Nitrite Reductase (NADH) | 5 H+ + 3 Nicotinamide adenine dinucleotide - reduced + Nitrite -> 2 H2O + 3 Nicotinamide adenine dinucleotide + Ammonium | cytosol | 1.7.1.4 | (WP_091510070.1 and WP_091511859.1) or (WP_091511864.1 and WP_091511867.1 and WP_091512667.1) | -
QRr | H+ + Nicotinamide adenine dinucleotide phosphate - reduced + Ubiquinone -> Nicotinamide adenine dinucleotide phosphate + Ubiquinol | cytosol | - | WP_091509273.1 | -
TRDR: Thioredoxin reductase (NADPH) | H+ + Nicotinamide adenine dinucleotide phosphate - reduced + Oxidized thioredoxin -> Nicotinamide adenine dinucleotide phosphate + Reduced thioredoxin | cytosol | 1.8.1.9 | WP_091505263.1 or WP_091505703.1 or WP_091506616.1 or WP_091513625.1 | -
CYO1a | 2 H+ [cytosol] + 2 Ferricytochrome c [cytosol] + Ubiquinol [cytosol] -> 2 H+ [extracellular space] + 2 Ferrocytochrome c C42H53FeN8O6S2 [cytosol] + Ubiquinone [cytosol] | several | - | WP_091517198.1 and WP_091517199.1 and WP_091517200.1 | -
CYO1b | 0.5 O2 + 2 Ferrocytochrome c C42H53FeN8O6S2 -> H2O + 2 Ferricytochrome c | cytosol | - | WP_091507481.1 and WP_091513066.1 and WP_091517192.1 and WP_091517197.1 | -

Genes: WP_091517198.1, WP_091517199.1, WP_091517200.1, WP_091507481.1, WP_091513066.1, WP_091517192.1, WP_091517197.1, WP_091511111.1, WP_091504424.1, WP_091504827.1, WP_091509797.1, WP_091509800.1, WP_091509802.1, WP_091504151.1, WP_091515798.1, WP_091516513.1, WP_091507449.1, WP_091508236.1, WP_091514325.1, WP_091504439.1, WP_091504440.1, WP_091504441.1, WP_091510070.1, WP_091511859.1, WP_091511864.1, WP_091511867.1, WP_091512667.1, WP_091512158.1, WP_091509273.1, WP_091505263.1, WP_091505703.1, WP_091506616.1, WP_091513625.1